Organism: Lachnotalea glycerini. Proteins placed by automatic annotation (unreviewed entries).

Sub-pathway: FMN from riboflavin (ATP route)
Step 1 of 1: riboflavin kinase (EC 2.7.1.26); FAD synthase (EC 2.7.7.2). Genes: CG710_003740 (A0A255I266)
  riboflavin + ATP = FMN + ADP + H(+) [RHEA:14357]
  FMN + ATP + H(+) = FAD + diphosphate [RHEA:17237]

Pathway: FMN biosynthesis (cofactor biosynthesis) in Lachnotalea glycerini.
